Fatty acid biosynthesis in Mycobacterium lehmannii

Class: Lipid metabolism. Proteins placed by automatic annotation (unreviewed entries).

Other members. Genes: AU192_05720 (A0A101AAK7), acpP (AU192_12835, A0A101AE32)
